Organism: Ancrocorticia populi. Proteins placed by automatic annotation (unreviewed entries).

Sub-pathway: 2-amino-4-hydroxy-6-hydroxymethyl-7,8-dihydropteridine diphosphate from 7,8-dihydroneopterin triphosphate
Step 4 of 4: 2-amino-4-hydroxy-6-hydroxymethyldihydropteridine diphosphokinase (EC 2.7.6.3); dihydroneopterin aldolase (EC 4.1.2.25). Genes: DD236_07710 (A0A2V1K405)
  6-hydroxymethyl-7,8-dihydropterin + ATP = (7,8-dihydropterin-6-yl)methyl diphosphate + AMP + H(+) [RHEA:11412]
  7,8-dihydroneopterin = 6-hydroxymethyl-7,8-dihydropterin + glycolaldehyde [RHEA:10540]

Pathway: tetrahydrofolate biosynthesis (cofactor biosynthesis) in Ancrocorticia populi.
